UMP biosynthesis via de novo pathway in Coprobacillus cateniformis

Class: Pyrimidine metabolism. Proteins placed by automatic annotation (unreviewed entries).

Sub-pathway: (S)-dihydroorotate from bicarbonate
Step 1 of 3: carbamoyl-phosphate synthase (glutamine-hydrolyzing) (EC 6.3.5.5); glutaminase (EC 3.5.1.2). Genes: carA (HMPREF9488_02159, E7GBL8)
  hydrogencarbonate + L-glutamine + 2 ATP + H2O = carbamoyl phosphate + L-glutamate + 2 ADP + phosphate + 2 H(+) [RHEA:18633]
  L-glutamine + H2O = L-glutamate + NH4(+) [RHEA:15889]
Step 1 of 3: carbamoyl-phosphate synthase (glutamine-hydrolyzing) (EC 6.3.5.5); carbamoyl-phosphate synthase (ammonia) (EC 6.3.4.16). Genes: HMPREF9488_02149 (E7GBK8), carB (HMPREF9488_02160, E7GBL9)
  hydrogencarbonate + L-glutamine + 2 ATP + H2O = carbamoyl phosphate + L-glutamate + 2 ADP + phosphate + 2 H(+) [RHEA:18633]
  hydrogencarbonate + NH4(+) + 2 ATP = carbamoyl phosphate + 2 ADP + phosphate + 2 H(+) [RHEA:18029]
Step 2 of 3: aspartate carbamoyltransferase (EC 2.1.3.2). Genes: pyrB (HMPREF9488_02691, E7GD48)
  carbamoyl phosphate + L-aspartate = N-carbamoyl-L-aspartate + phosphate + H(+) [RHEA:20013]
Step 3 of 3: dihydroorotase (EC 3.5.2.3). Genes: pyrC (HMPREF9488_02690, E7GD47)
  (S)-dihydroorotate + H2O = N-carbamoyl-L-aspartate + H(+) [RHEA:24296]

Sub-pathway: orotate from (S)-dihydroorotate (NAD(+) route)
Step 1 of 1: dihydroorotate dehydrogenase (NAD(+)) (EC 1.3.1.14). Genes: pyrD (HMPREF9488_02688, E7GD45)
  (S)-dihydroorotate + NAD(+) = orotate + NADH + H(+) [RHEA:13513]
  (S)-dihydroorotate + A = orotate + AH2 [RHEA:18073]

Sub-pathway: UMP from orotate
Step 1 of 2: orotate phosphoribosyltransferase (EC 2.4.2.10). Genes: pyrE (HMPREF9488_00742, E7G7K4)
  orotidine 5'-phosphate + diphosphate = orotate + 5-phospho-alpha-D-ribose 1-diphosphate [RHEA:10380]
Step 2 of 2: orotidine-5'-phosphate decarboxylase (EC 4.1.1.23). Genes: pyrF (HMPREF9488_00741, E7G7K3)
  orotidine 5'-phosphate + H(+) = UMP + CO2 [RHEA:11596]

Not placed at a step:
Other members. Genes: pyrK (HMPREF9488_02689, E7GD46)
